Organism: Leptolyngbya iicbica LK. Proteins placed by automatic annotation (unreviewed entries).

Sub-pathway: biotin from 7,8-diaminononanoate
Step 1 of 2: dethiobiotin synthase (EC 6.3.3.3). Genes: bioD (DYY88_22065, A0A4Q7E0W9)
  (7R,8S)-7,8-diammoniononanoate + CO2 + ATP = (4R,5S)-dethiobiotin + ADP + phosphate + 3 H(+) [RHEA:15805]
  (7R,8S)-8-amino-7-(carboxyamino)nonanoate + ATP = (4R,5S)-dethiobiotin + ADP + phosphate + H(+) [RHEA:63684]
Step 2 of 2: biotin synthase (EC 2.8.1.6). Genes: bioB (DYY88_22535, A0A4Q7E4W8)
  (4R,5S)-dethiobiotin + (sulfur carrier)-SH + 2 reduced [2Fe-2S]-[ferredoxin] + 2 S-adenosyl-L-methionine = (sulfur carrier)-H + biotin + 2 5'-deoxyadenosine + 2 L-methionine + 2 oxidized [2Fe-2S]-[ferredoxin] [RHEA:22060]

Not placed at a step:
Member: 8-amino-7-oxononanoate synthase (EC 2.3.1.47). Genes: bioF (DYY88_21910, A0A4Q7E240)
  6-carboxyhexanoyl-[ACP] + L-alanine + H(+) = (8S)-8-amino-7-oxononanoate + holo-[ACP] + CO2 [RHEA:42288]
Member: 8-amino-7-oxononanoate carboxylating dehydrogenase (EC 2.6.1.121). Genes: bioU (DYY88_19545, A0A4Q7E1M1)
  (8S)-8-amino-7-oxononanoate + L-lysyl-[protein] + NADPH + H(+) = N(6)-[(2S,3R)-2-amino-8-carboxyoctan-3-yl]-L-lysyl-[protein] + NADP(+) + H2O [RHEA:63664]
  N(6)-[(2S,3R)-2-amino-8-carboxyoctan-3-yl]-L-lysyl-[protein] + CO2 + NADP(+) + H2O = (7R,8S)-8-amino-7-(carboxyamino)nonanoate + (S)-2-amino-6-oxohexanoyl-[protein] + NADPH + 3 H(+) [RHEA:63668]
  (8S)-8-amino-7-oxononanoate + L-lysyl-[protein] + CO2 = (7R,8S)-8-amino-7-(carboxyamino)nonanoate + (S)-2-amino-6-oxohexanoyl-[protein] + 2 H(+) [RHEA:63660]
  N(6)-[(2S,3R)-2-amino-8-carboxyoctan-3-yl]-L-lysyl-[protein] + CO2 + NAD(+) + H2O = (7R,8S)-8-amino-7-(carboxyamino)nonanoate + (S)-2-amino-6-oxohexanoyl-[protein] + NADH + 3 H(+) [RHEA:63676]
  (8S)-8-amino-7-oxononanoate + L-lysyl-[protein] + NADH + H(+) = N(6)-[(2S,3R)-2-amino-8-carboxyoctan-3-yl]-L-lysyl-[protein] + NAD(+) + H2O [RHEA:63672]

Pathway: biotin biosynthesis (cofactor biosynthesis) in Leptolyngbya iicbica LK.
